A KEGG organism pathway
Organism: Spinacia oleracea (spinach) (Eukaryotes > Plants > Eudicots > Goosefoot family)
Derived from the reference map by orthology, which does not show that the pathway is active here.
Only part of this genome's gene assignments is listed here.

[Interactions and regulation (reference wiring, genes placed by orthology)]
  Key: -> activation, -| inhibition, => induced expression, =| repressed expression, --- binding, -+- dissociation, ..> indirect effect, -/- lost interaction, ... state change.
  110790221 [RAPTOR] --- 110804466 [MTOR]
  110804466 [MTOR] --- 110786993 [MLST8]
  the complex of 110790221 [RAPTOR] + 110804466 [MTOR] + 110786993 [MLST8] -| the complex of 110785825 [ULK2]/110798417 [ULK2] + 110774766 [ATG13]/110797965 [ATG13] + 110800665 [ATG11] + 110788931 [ATG101] (phosphorylation)
  the complex of 110790221 [RAPTOR] + 110804466 [MTOR] + 110786993 [MLST8] -> 110783123 [IGBP1]
  110783123 [IGBP1] -> 110789521 [PPP2C]/110797347 [PPP2C]
  110789521 [PPP2C]/110797347 [PPP2C] -| the complex of 110785825 [ULK2]/110798417 [ULK2] + 110774766 [ATG13]/110797965 [ATG13] + 110800665 [ATG11] + 110788931 [ATG101] (dephosphorylation)
  110785825 [ULK2]/110798417 [ULK2] -> 110774766 [ATG13]/110797965 [ATG13]
  110774766 [ATG13]/110797965 [ATG13] --- 110788931 [ATG101]; 110800665 [ATG11]
  110800665 [ATG11] --- 110788931 [ATG101]
  110782962 [PIK3C3] -> 1-Phosphatidyl-D-myo-inositol (phosphorylation)
  110782623 [ATG10L] -> 110803879 [ATG12]
  110795343 [ATG5] --- 110803879 [ATG12]
  110794565 [ATG16L1] --- the complex of 110803879 [ATG12] + 110795343 [ATG5]
  the complex of 110794565 [ATG16L1] + 110803879 [ATG12] + 110795343 [ATG5] -> 110776313 [GABARAP] group (110776313 [GABARAP], 110792498 [GABARAP], 110799715 [GABARAP], 110802248 [GABARAP]) (indirect effect)
  110794942 [ATG4] -> 110776313 [GABARAP] group
  110794942 [ATG4] -| the complex of 110776313 [GABARAP] group + Phosphatidylethanolamine
  110794269 [ATG7] -> 110803879 [ATG12]; 110776313 [GABARAP] group

[Genes]
  110782962: phosphatidylinositol 3-kinase, root isoform isoform X1 [K00914; EC 2.7.1.137]
  110789521: serine/threonine-protein phosphatase PP2A-2 catalytic subunit [K04382; EC 3.1.3.16]
  110797347: serine/threonine-protein phosphatase PP2A catalytic subunit [K04382; EC 3.1.3.16]
  110804466: serine/threonine-protein kinase TOR isoform X1 [K07203; EC 2.7.11.1]
  110790221: regulatory-associated protein of TOR 1 [K07204]
  110786993: target of rapamycin complex subunit LST8-1 [K08266]
  110785825: serine/threonine-protein kinase ATG1a [K08269; EC 2.7.11.1]
  110798417: serine/threonine-protein kinase ATG1c-like [K08269; EC 2.7.11.1]
  110800665: autophagy-related protein 11 [K08330]
  110774766: autophagy-related protein 13b [K08331]
  110797965: autophagy-related protein 13a [K08331]
  110791514: serine/threonine-protein kinase VPS15 isoform X1 [K08333; EC 2.7.11.1]
  110786226: beclin-1-like protein isoform X1 [K08334]
  110803879: ubiquitin-like protein ATG12 isoform X2 [K08336]
  110794269: ubiquitin-like modifier-activating enzyme atg7 isoform X1 [K08337]
  110795343: autophagy protein 5 [K08339]
  110776313: autophagy-related protein 8i [K08341]
  110792498: autophagy-related protein 8f [K08341]
  110799715: autophagy-related protein 8C-like [K08341]
  110802248: autophagy-related protein 8C-like [K08341]
  110794942: cysteine protease ATG4-like isoform X1 [K08342; EC 3.4.22.-]
  110783123: PP2A regulatory subunit TAP46 [K17606]
  110782623: ubiquitin-like-conjugating enzyme ATG10 [K17888]
  110794565: autophagy-related protein 16 isoform X1 [K17890]
  110790870: autophagy-related protein 2 [K17906]
  110784346: autophagy-related protein 9 [K17907]
  110793573: autophagy-related protein 18b isoform X1 [K17908]
  110788931: autophagy-related protein 101 isoform X1 [K19730]

The pathway described above: Autophagy - other - Spinacia oleracea (spinach)
KEGG pathway soe04136
Class: Cellular Processes > Transport and catabolism
